Organism: Pontibacter lucknowensis. Proteins placed by automatic annotation (unreviewed entries).

Sub-pathway: D-glyceraldehyde 3-phosphate and acetaldehyde from 2-deoxy-alpha-D-ribose 1-phosphate
Step 2 of 2: deoxyribose-phosphate aldolase (EC 4.1.2.4). Genes: deoC (SAMN05421545_0479, A0A1N6TRY6)
  2-deoxy-D-ribose 5-phosphate = D-glyceraldehyde 3-phosphate + acetaldehyde [RHEA:12821]

Pathway: 2-deoxy-D-ribose 1-phosphate degradation (carbohydrate degradation) in Pontibacter lucknowensis.
